Organism: Paenibacillus bovis. Proteins placed by automatic annotation (unreviewed entries).

Sub-pathway: prephenate from chorismate
Step 1 of 1: chorismate mutase (EC 5.4.99.5). Genes: AR543_16515 (A0A172ZII5)
  chorismate = prephenate [RHEA:13897]

Pathway: prephenate biosynthesis (metabolic intermediate biosynthesis) in Paenibacillus bovis.
